Pathway: Styrene degradation - Enterococcus gilvus
KEGG pathway egv00643
Organism: Enterococcus gilvus (Prokaryotes > Bacteria > Bacilli > Enterococcus)
Derived from the reference map by orthology, which does not show that the pathway is active here.
Class: Metabolism > Xenobiotics biodegradation and metabolism

[Reactions]
* Acrylamide => Acrylic acid. Acrylic acid + Ammonia <=> Acrylamide + H2O (R05551, EC 3.5.1.4). Catalysed by amidase: EGCR1_03455.
* 3-Vinylcatechol => 2-Hydroxy-6-oxoocta-2,4,7-trienoate. 3-Vinylcatechol + Oxygen <=> 2-Hydroxy-6-oxoocta-2,4,7-trienoate (R05404, EC 1.13.11.2). Catalysed by catechol 2,3-dioxygenase: EGCR1_08680, EGCR1_11625.
* 2-Phenylacetamide => Phenylacetic acid. 2-Phenylacetamide + H2O <=> Phenylacetic acid + Ammonia (R02540, EC 3.5.1.4). Catalysed by amidase: EGCR1_03455.
* Phenylacetonitrile => Phenylacetic acid. Phenylacetonitrile + 2 H2O <=> Phenylacetic acid + Ammonia (R07855, EC 3.5.5.1). Catalysed by nitrilase: EGCR1_17400.
